One subsystem of EMBL GEMs Desulfitobacterium dichloroeliminans LMG P 21439, a genome-scale metabolic model of Desulfitobacterium dichloroeliminans LMG P 21439: 4 reactions and 2 genes.
The model file names no subsystems; reactions are grouped by the subsystem or pathway that their identifiers have in BiGG, VMH, KEGG or MetaCyc, so a group may be only a fragment of its pathway.

1. Glyoxalate carboligase, EC 4.1.1.47
   2 Glyoxylate + H+ -> CO2 + 2 Hydroxy 3 oxopropanoate  (cytosol)

2. 2 hydroxy 3 oxopropionate reductase  NAD, EC 1.1.1, 1.1.1.60
   (R)-Glycerate + NAD+ <-> H+ + NADH + 2 Hydroxy 3 oxopropanoate  (cytosol)
   Genes: WP_015261554.1

3. Succinate dehydrogenase
   FADH2 [cytosol] + 2 H+ [extracellular space] + Menaquinone 7 [cytosol] -> FAD [cytosol] + 2 H+ [cytosol] + Menaquinol 7 [cytosol]

4. Tartrate decarboxylase, EC 4.1.1.73
   H+ + L-tartrate -> CO2 + (R)-Glycerate  (cytosol)
   Genes: WP_015261048.1

Genes: WP_015261554.1, WP_015261048.1

Subsystem: Carbohydrates and related molecules